Organism: Paenibacillus durus. Proteins placed by automatic annotation (unreviewed entries).

Sub-pathway: UDP from UMP (UMPK route)
Step 1 of 1: UMP kinase (EC 2.7.4.22). Genes: pyrH (PDUR_16410, A0A089HSI3)
  UMP + ATP = UDP + ADP [RHEA:24400]

Sub-pathway: CTP from UDP
Step 2 of 2: CTP synthase (glutamine hydrolyzing) (EC 6.3.4.2). Genes: PDUR_14340 (A0A089HQH2)
  UTP + L-glutamine + ATP + H2O = CTP + L-glutamate + ADP + phosphate + 2 H(+) [RHEA:26426]
Step 2 of 2: CTP synthase (glutamine hydrolyzing) (EC 6.3.4.2). Genes: pyrG (PDUR_00600, A0A089HFH6)
  UTP + L-glutamine + ATP + H2O = CTP + L-glutamate + ADP + phosphate + 2 H(+) [RHEA:26426]
  UTP + NH4(+) + ATP = CTP + ADP + phosphate + 2 H(+) [RHEA:16597]
  L-glutamine + H2O = L-glutamate + NH4(+) [RHEA:15889]

Pathway: CTP biosynthesis via de novo pathway (pyrimidine metabolism) in Paenibacillus durus.
